Organism: Helianthus annuus
Source: MapMan bin assignment (PLAZA 5.0)

Photoreceptor (3):
HanXRQChr03g0091401, HanXRQChr04g0113061, HanXRQChr05g0145441

Transcriptional regulator (30):
HanXRQChr01g0008621, HanXRQChr01g0017191, HanXRQChr01g0021931, HanXRQChr02g0058371, HanXRQChr05g0155231, HanXRQChr07g0185981, HanXRQChr07g0203341, HanXRQChr08g0211821, HanXRQChr08g0215071, HanXRQChr08g0226621, HanXRQChr08g0232161, HanXRQChr08g0236331, HanXRQChr08g0236901, HanXRQChr09g0271431, HanXRQChr09g0273751, HanXRQChr10g0291891, HanXRQChr10g0305071, HanXRQChr11g0329111, HanXRQChr11g0351651, HanXRQChr12g0365131, HanXRQChr12g0367441, HanXRQChr12g0376141, HanXRQChr13g0387041, HanXRQChr13g0391021, HanXRQChr14g0430771,
HanXRQChr14g0441101, HanXRQChr15g0478231, HanXRQChr16g0498841, HanXRQChr16g0505981, HanXRQChr16g0529471

Inhibitor (5):
HanXRQChr01g0001961, HanXRQChr02g0044431, HanXRQChr05g0133241, HanXRQChr08g0229911, HanXRQChr13g0399081

MapMan bin: External stimuli response > light > UV-A/blue light > cryptochrome-mediated photoperception
Identifier: 26.1.2.1
Parent bin: External stimuli response > light > UV-A/blue light
Child terms with annotated genes: External stimuli response > light > UV-A/blue light > cryptochrome-mediated photoperception > cryptochrome photoreceptor (CRY) (3); External stimuli response > light > UV-A/blue light > cryptochrome-mediated photoperception > transcriptional regulator (CIB) (30); External stimuli response > light > UV-A/blue light > cryptochrome-mediated photoperception > cryptochrome-signalling inhibitor (BIC) (5)
